DNA Replication Pre-Initiation

Organism: Gallus gallus
Source: Reactome R-GGA-69002

Inferred computationally, by protein orthology, from the curated human pathway; names of forms and residue numbers follow that pathway's proteins.

Parent pathway: DNA Replication
Contains the pathways:
- Assembly of the pre-replicative complex (followed by: Activation of the pre-replicative complex)
- Activation of the pre-replicative complex

Genes (sub-pathways included) (88): A0A8V0YLZ9, ADRM1, ANAPC1, ANAPC10, ANAPC16, ANAPC2, ANAPC4, ANAPC5, ANAPC7, CC2D1B, CDC16, CDC23, CDC26, CDC27, CDC45, CDC6, CDC7, CDK2, CDT1, DBF4, FZR1, GMNN, H2A-IX, H2AC32, H2AX, H2B-I, H2B-V, H2B-VII, H2B-VIII, H2BK1, H3-I, H3-IX, H4-I, HIST1H2B5L, KPNA1, KPNA6, KPNB1, MCM10, MCM2, MCM3, MCM4, MCM6, MCM8, ORC2, ORC3, ORC4, ORC5, ORC6, POLA1, POLA2, POLE, POLE2, POLE3, POLE4, PRIM1, PRIM2, PSMA1, PSMA2, PSMA5, PSMA6, PSMA7, PSMB1, PSMB4, PSMC1, PSMC3, PSMC5, PSMC6, PSMD1, PSMD11, PSMD12, PSMD13, PSMD14, PSMD2, PSMD3, PSMD6, PSMD7, PSMD8, RCJMB04_10d20, RCJMB04_2j13, RCJMB04_6b22, RPA1, RPA2, RPA3, RPS27A, UBA52, UBE2D1, UBE2E1, cpsmb7